# Thiamine metabolism - Bifidobacterium asteroides
KEGG pathway bast00730
Organism: Bifidobacterium asteroides (Prokaryotes > Bacteria > Actinomycetota > Bifidobacterium)
Derived from the reference map by orthology, which does not show that the pathway is active here.
Class: Metabolism > Metabolism of cofactors and vitamins

Reactions
* Thiamine => Thiamin diphosphate. ATP + Thiamine <=> AMP + Thiamin diphosphate (R00619, EC 2.7.6.2). Catalysed by thiamine pyrophosphokinase: BAST_0585.
* Thiamin diphosphate => Thiamin triphosphate. Thiamin diphosphate + ADP <=> Thiamin triphosphate + AMP (R11319, EC 2.7.4.3). Catalysed by adenylate kinase: BAST_1332.
* D-Glyceraldehyde 3-phosphate + Pyruvate => 1-Deoxy-D-xylulose 5-phosphate. Pyruvate + D-Glyceraldehyde 3-phosphate <=> 1-Deoxy-D-xylulose 5-phosphate + CO2 (R05636, EC 2.2.1.7). Catalysed by 1-deoxy-D-xylulose-5-phosphate synthase: BAST_1166.

Compounds on the reference map, across all species
NAD+; Pyridoxal phosphate; Pyruvate; Glycine; Thiamin diphosphate; L-Tyrosine; L-Cysteine; D-Glyceraldehyde 3-phosphate; Thiamine; Thiamin monophosphate; 4-Amino-5-hydroxymethyl-2-methylpyrimidine; Thiamine acetic acid; Thiamin triphosphate; Aminoimidazole ribotide; 5-(2-Hydroxyethyl)-4-methylthiazole; 4-Methyl-5-(2-phosphooxyethyl)thiazole; 4-Amino-2-methyl-5-(phosphooxymethyl)pyrimidine; 4-Amino-5-hydroxymethyl-2-methylpyrimidine diphosphate; Thiamine aldehyde; 1-Deoxy-D-xylulose 5-phosphate; Iminoglycine; Sulfur-carrier protein; [Enzyme]-cysteine; [Enzyme]-S-sulfanylcysteine; Adenylyl-[sulfur-carrier protein]; Thiocarboxy-[sulfur-carrier protein]; N-Formyl-4-amino-5-aminomethyl-2-methylpyrimidine; 2-[(2R,5Z)-2-Carboxy-4-methylthiazol-5(2H)-ylidene]ethyl phosphate; 2-(2-Carboxy-4-methylthiazol-5-yl)ethyl phosphate; 4-Amino-5-aminomethyl-2-methylpyrimidine; ADP-5-ethyl-4-methylthiazole-2-carboxylate

Related pathways
* Glycolysis / Gluconeogenesis; Purine metabolism; Glycine, serine and threonine metabolism; Cysteine and methionine metabolism; Phenylalanine, tyrosine and tryptophan biosynthesis; Vitamin B6 metabolism
